Organism: Aspergillus coremiiformis. Proteins placed by automatic annotation (unreviewed entries).

Sub-pathway: dehydro-D-arabinono-1,4-lactone from D-arabinose
Step 2 of 2: D-arabinono-1,4-lactone oxidase (EC 1.1.3.37). Genes: BDV28DRAFT_22672 (A0A5N6Z0U5)
  D-arabinono-1,4-lactone + O2 = dehydro-D-arabinono-1,4-lactone + H2O2 + H(+) [RHEA:23756]

Pathway: D-erythroascorbate biosynthesis (cofactor biosynthesis) in Aspergillus coremiiformis.
